Protein homeostasis > ubiquitin-proteasome system > ubiquitin-fold protein conjugation > Cullin-based ubiquitylation complexes > SKP1-CUL1-FBX (SCF) E3 ubiquitin ligase complexes
Marchantia polymorpha, MapMan bin assignment (PLAZA 5.0)

Identifier: 19.2.2.8.1
Parent bin: Protein homeostasis > ubiquitin-proteasome system > ubiquitin-fold protein conjugation > Cullin-based ubiquitylation complexes
Child terms with annotated genes: Protein homeostasis > ubiquitin-proteasome system > ubiquitin-fold protein conjugation > Cullin-based ubiquitylation complexes > SKP1-CUL1-FBX (SCF) E3 ubiquitin ligase complexes > scaffold component CUL1/CUL2 (1); Protein homeostasis > ubiquitin-proteasome system > ubiquitin-fold protein conjugation > Cullin-based ubiquitylation complexes > SKP1-CUL1-FBX (SCF) E3 ubiquitin ligase complexes > target protein binding component SKP1/ASK1 (2); Protein homeostasis > ubiquitin-proteasome system > ubiquitin-fold protein conjugation > Cullin-based ubiquitylation complexes > SKP1-CUL1-FBX (SCF) E3 ubiquitin ligase complexes > UBQ-E2-recruiting component RBX1 (1); Protein homeostasis > ubiquitin-proteasome system > ubiquitin-fold protein conjugation > Cullin-based ubiquitylation complexes > SKP1-CUL1-FBX (SCF) E3 ubiquitin ligase complexes > F-BOX substrate adaptor activities (24); Protein homeostasis > ubiquitin-proteasome system > ubiquitin-fold protein conjugation > Cullin-based ubiquitylation complexes > SKP1-CUL1-FBX (SCF) E3 ubiquitin ligase complexes > adaptor protein exchange factor (CAND1) (1)

Protein homeostasis > ubiquitin-proteasome system > ubiquitin-fold protein conjugation > Cullin-based ubiquitylation complexes > SKP1-CUL1-FBX (SCF) E3 ubiquitin ligase complexes > scaffold component CUL1/CUL2 (1):
Mapoly0012s0104

Protein homeostasis > ubiquitin-proteasome system > ubiquitin-fold protein conjugation > Cullin-based ubiquitylation complexes > SKP1-CUL1-FBX (SCF) E3 ubiquitin ligase complexes > target protein binding component SKP1/ASK1 (2):
- Mapoly0006s0066
- Mapoly0007s0013

Protein homeostasis > ubiquitin-proteasome system > ubiquitin-fold protein conjugation > Cullin-based ubiquitylation complexes > SKP1-CUL1-FBX (SCF) E3 ubiquitin ligase complexes > UBQ-E2-recruiting component RBX1 (1):
- Mapoly0112s0013

Protein homeostasis > ubiquitin-proteasome system > ubiquitin-fold protein conjugation > Cullin-based ubiquitylation complexes > SKP1-CUL1-FBX (SCF) E3 ubiquitin ligase complexes > F-BOX substrate adaptor activities (24):
- Mapoly0001s0353
- Mapoly0003s0037
- Mapoly0004s0051
- Mapoly0005s0095
- Mapoly0006s0173
- Mapoly0008s0154
- Mapoly0008s0157
- Mapoly0010s0090
- Mapoly0013s0075
- Mapoly0014s0053
- Mapoly0026s0081
- Mapoly0037s0051
- Mapoly0038s0100
- Mapoly0044s0131
- Mapoly0058s0118
- Mapoly0058s0120
- Mapoly0086s0017
- Mapoly0086s0036
- Mapoly0088s0080
- Mapoly0113s0005
- Mapoly0115s0056
- Mapoly0137s0025
- Mapoly0142s0022
- Mapoly0151s0012

Protein homeostasis > ubiquitin-proteasome system > ubiquitin-fold protein conjugation > Cullin-based ubiquitylation complexes > SKP1-CUL1-FBX (SCF) E3 ubiquitin ligase complexes > adaptor protein exchange factor (CAND1) (1):
Mapoly0029s0003
